Transport, Outer Membrane in Oceanobacillus senegalensis Marseille P3587
Subsystem of EMBL GEMs Oceanobacillus senegalensis Marseille P3587, a genome-scale metabolic model of Oceanobacillus senegalensis Marseille P3587. It holds 17 reactions.
The model file names no subsystems; reactions are grouped by the subsystem or pathway that their identifiers have in BiGG, VMH, KEGG or MetaCyc, so a group may be only a fragment of its pathway.

1. Ketogluconate transport via diffusion  extracellular to periplasm (2DHGLCNtex)
   2-Dehydro-D-gluconate [extracellular space] ⇌ 2-Dehydro-D-gluconate [periplasm]

2. Benzyl alcohol transport via diffusion (extraorganism to periplasm) (BZALCtex)
   Benzyl alcohol [periplasm] ⇌ Benzyl alcohol [extracellular space]

3. Benzoate transport via diffusion (extracellular to periplasm) (BZtex)
   Benzoate [extracellular space] ⇌ Benzoate [periplasm]

4. Deoxyadenosine transport via diffusion (extracellular to periplasm) (DADNtex)
   Deoxyadenosine [extracellular space] ⇌ Deoxyadenosine [periplasm]

5. Deoxycytidine transport via diffusion (extracellular to periplasm) (DCYTtex)
   Deoxycytidine [extracellular space] ⇌ Deoxycytidine [periplasm]

6. Fatty acid (dodecanoate) transport via facilitated irreversible diffusion (extracellular to periplasm) (DDCAtexi)
   Dodecanoate (n-C12:0) [extracellular space] → Dodecanoate (n-C12:0) [periplasm]

7. Deoxyuridine transport via diffusion (extracellular to periplasm) (DURItex)
   Deoxyuridine [extracellular space] ⇌ Deoxyuridine [periplasm]

8. Hexadecanoate transport via facilitated irreversible diffusion (extracellular to periplasm) (HDCAtexi)
   Hexadecanoate (n-C16:0) [extracellular space] → Hexadecanoate (n-C16:0) [periplasm]

9. Hexadecenoate transport via facilitated irreversible diffusion (extracellular to periplasm) (HDCEAtexi)
   Hexadecenoate (n-C16:1) [extracellular space] → Hexadecenoate (n-C16:1) [periplasm]

10. 4-hydroxyphenylacetate transport via diffusion (extracellular to periplasm) (HPAtex)
   4-Hydroxyphenylacetate [extracellular space] ⇌ 4-Hydroxyphenylacetate [periplasm]

11. KDO(2)-lipid IV A transport via vector (periplasm to extracellular) (K2L4Atex)
   KDO(2)-lipid IV(A) [periplasm] → KDO(2)-lipid IV(A) [extracellular space]

12. Octadecanoate transport via facilitated irreversible diffusion (extracellular to periplasm) (OCDCAtexi)
   Octadecanoate (n-C18:0) [extracellular space] → Octadecanoate (n-C18:0) [periplasm]

13. Octadecenoate (n-C18:1) transport via facilitated irreversible diffusion (extracellular to periplasm) (OCDCEAtexi)
   Octadecenoate (n-C18:1) [extracellular space] → Octadecenoate (n-C18:1) [periplasm]

14. Protoheme transport irreversible out via diffusion (periplasm to extracellular) (PHEMEtiex)
   Protoheme [periplasm] → Protoheme [extracellular space]

15. P Xylt1 (P_Xylt1)
   P-methyltoluene [extracellular space] ⇌ P-methyltoluene [periplasm]

16. Tetradecanoate transport via facilitated irreversible diffusion (extracellular to periplasm) (TTDCAtexi)
   Tetradecanoate (n-C14:0) [extracellular space] → Tetradecanoate (n-C14:0) [periplasm]

17. Tetradecenoate transport via facilitated irreversible diffusion (extracellular to periplasm) (TTDCEAtexi)
   Tetradecenoate (n-C14:1) [extracellular space] → Tetradecenoate (n-C14:1) [periplasm]